One subsystem of KBase model GCF_000015305.1, a genome-scale metabolic model of Mycolicibacterium vanbaalenii PYR-1: 7 reactions and 9 genes.
The model file names no subsystems; reactions are grouped by the subsystem or pathway that their identifiers have in BiGG, VMH, KEGG or MetaCyc, so a group may be only a fragment of its pathway.

1. ammonium-hydroxide:NADP+ oxidoreductase, EC 1.6.6.-, 1.7.1.15, 1.7.1.4
   3 NADH + 5 H+ + Nitrite -> 2 H2O + 3 NAD + NH3  (cytosol)
   Genes: MVAN_RS01515 and MVAN_RS17535 and MVAN_RS17555 and MVAN_RS17550 and MVAN_RS01510

2. carbonate hydro-lyase (carbon-dioxide-forming), EC 4.2.1.1
   H+ + H2CO3 <-> H2O + CO2  (cytosol)
   Genes: MVAN_RS22225 and MVAN_RS26875

3. nitric oxide, NAD(P)H2:oxygen oxidoreductase, EC 1.14.12.17
   NADH + 2 O2 + 2 NO <-> NAD + H+ + 2 Nitrate  (cytosol)
   Genes: MVAN_RS07765

4. nitric oxide, NADPH2:oxygen oxidoreductase, EC 1.14.12.17
   NADPH + 2 O2 + 2 NO <-> NADP + H+ + 2 Nitrate  (cytosol)
   Genes: MVAN_RS07765

5. Nitrite reductase (NAD(P)H), EC 1.7.1.4
   3 NADPH + 5 H+ + Nitrite -> 2 H2O + 3 NADP + NH3  (cytosol)
   Genes: (MVAN_RS01510 and MVAN_RS17550) or (MVAN_RS01515 and MVAN_RS17555)

6. Cyanate C-N-lyase, EC 4.2.1.104
   H+ + H2CO3 + Cyanate <-> CO2 + Carbamate  (cytosol)
   Genes: MVAN_RS13835

7. carbamate hydro-lyase, EC 3.5.1.110, 4.2.1.104
   2 H+ + Carbamate <-> CO2 + NH3  (cytosol)
   Genes: MVAN_RS13835

Genes: MVAN_RS01515, MVAN_RS17535, MVAN_RS17555, MVAN_RS17550, MVAN_RS01510, MVAN_RS13835, MVAN_RS22225, MVAN_RS26875, MVAN_RS07765

Subsystem: Nitrogen metabolism